Putrescine biosynthesis II

Organism: Brachypodium distachyon
Source: Plant Reactome R-BDI-1119304; GO: obsolete putrescine biosynthetic process from arginine (GO:0033388)

Inferred computationally, by protein orthology, from the curated rice pathway; names of forms and residue numbers follow that pathway's proteins.

Part of: Amine and polyamine biosynthesis

Steps in order:

Reaction 1: Arginine decarboxylase
Reaction: L-Arg → CO2 + AGM
Compartment: cytosol
Catalyst: LOC100831880, arginine decarboxylase activity (EC 4.1.1.19)
Where:
  L-Arg = L-argininium(1+)
  AGM = agmatinium(2+)
Followed by: step 2

Reaction 2: Agmatine deiminase
Reaction: AGM + H2O → NH3 + N-Carbamoylputrescine
Compartment: cytosol
Catalyst: LOC100831302, agmatine deiminase activity (EC 3.5.3.12)
Followed by: step 3

Reaction 3: N-carbamoylputrescine amidase
Reaction: N-Carbamoylputrescine + H2O → Putrescine + CO2 + NH3
Compartment: cytosol
Catalyst: LOC100821425, N-carbamoylputrescine amidase activity (EC 3.5.1.53)
Where:
  Putrescine = 1,4-butanediammonium
Leads on, in another pathway, to: Spermidine synthase (in Spermidine biosynthesis)

Genes (3): LOC100821425, LOC100831302, LOC100831880